Phosphatidylglycerol biosynthesis in Polaromonas vacuolata

Class: Phospholipid metabolism. Proteins placed by automatic annotation (unreviewed entries).

Sub-pathway: phosphatidylglycerol from CDP-diacylglycerol
Step 2 of 2: phosphatidylglycerophosphatase (EC 3.1.3.27). Genes: pgpA (HC248_00261, A0A6H2H568)
  a 1,2-diacyl-sn-glycero-3-phospho-(1'-sn-glycero-3'-phosphate) + H2O = a 1,2-diacyl-sn-glycero-3-phospho-(1'-sn-glycerol) + phosphate [RHEA:33751]
